L-arabinose degradation via L-ribulose in Actinacidiphila reveromycinica

Class: Carbohydrate degradation. Proteins placed by automatic annotation (unreviewed entries).

Sub-pathway: D-xylulose 5-phosphate from L-arabinose (bacterial route)
Step 1 of 3: L-arabinose isomerase (EC 5.3.1.4). Genes: araA (RVR_9957, A0A7U3V0W5)
  beta-L-arabinopyranose = L-ribulose [RHEA:14821]
Step 2 of 3: ribulokinase (EC 2.7.1.16). Genes: araB (RVR_9953, A0A7U3V0P5)
  L-ribulose + ATP = L-ribulose 5-phosphate + ADP + H(+) [RHEA:22072]
  D-ribulose + ATP = D-ribulose 5-phosphate + ADP + H(+) [RHEA:17601]
